L-lysine biosynthesis via DAP pathway in Flavobacterium segetis

Class: Amino-acid biosynthesis. Proteins placed by automatic annotation (unreviewed entries).

Sub-pathway: (S)-tetrahydrodipicolinate from L-aspartate
Step 1 of 4: aspartate kinase (EC 2.7.2.4). Genes: SAMN05444396_10342 (A0A1M5FU34)
  L-aspartate + ATP = 4-phospho-L-aspartate + ADP [RHEA:23776]
Step 1 of 4: aspartate kinase (EC 2.7.2.4); homoserine dehydrogenase (EC 1.1.1.3). Genes: SAMN05444396_102128 (A0A1M5F473)
  L-aspartate + ATP = 4-phospho-L-aspartate + ADP [RHEA:23776]
  L-homoserine + NAD(+) = L-aspartate 4-semialdehyde + NADH + H(+) [RHEA:15757]
  L-homoserine + NADP(+) = L-aspartate 4-semialdehyde + NADPH + H(+) [RHEA:15761]
Step 1 of 4: aspartate kinase (EC 2.7.2.4); homoserine dehydrogenase (EC 1.1.1.3). Genes: SAMN05444396_10548 (A0A1M5HED6)
  L-aspartate + ATP = 4-phospho-L-aspartate + ADP [RHEA:23776]
  L-homoserine + NADP(+) = L-aspartate 4-semialdehyde + NADPH + H(+) [RHEA:15761]
  L-homoserine + NAD(+) = L-aspartate 4-semialdehyde + NADH + H(+) [RHEA:15757]
Step 2 of 4: aspartate-semialdehyde dehydrogenase (EC 1.2.1.11). Genes: asd (SAMN05444396_102297, A0A1M5FCS3)
  L-aspartate 4-semialdehyde + phosphate + NADP(+) = 4-phospho-L-aspartate + NADPH + H(+) [RHEA:24284]
Step 3 of 4: 4-hydroxy-tetrahydrodipicolinate synthase (EC 4.3.3.7). Genes: dapA (SAMN05444396_105271, A0A1M5HRH2)
  L-aspartate 4-semialdehyde + pyruvate = (2S,4S)-4-hydroxy-2,3,4,5-tetrahydrodipicolinate + H2O + H(+) [RHEA:34171]
Step 4 of 4: 4-hydroxy-tetrahydrodipicolinate reductase (EC 1.17.1.8). Genes: dapB (SAMN05444396_101432, A0A1M5EKH8)
  (S)-2,3,4,5-tetrahydrodipicolinate + NAD(+) + H2O = (2S,4S)-4-hydroxy-2,3,4,5-tetrahydrodipicolinate + NADH + H(+) [RHEA:35323]
  (S)-2,3,4,5-tetrahydrodipicolinate + NADP(+) + H2O = (2S,4S)-4-hydroxy-2,3,4,5-tetrahydrodipicolinate + NADPH + H(+) [RHEA:35331]

Sub-pathway: DL-2,6-diaminopimelate from LL-2,6-diaminopimelate
Step 1 of 1: diaminopimelate epimerase (EC 5.1.1.7). Genes: dapF (SAMN05444396_11068, A0A1M5JCH4)
  (2S,6S)-2,6-diaminopimelate = meso-2,6-diaminopimelate [RHEA:15393]

Sub-pathway: L-lysine from DL-2,6-diaminopimelate
Step 1 of 1: diaminopimelate decarboxylase (EC 4.1.1.20). Genes: lysA (SAMN05444396_104360, A0A1M5H3Y6)
  meso-2,6-diaminopimelate + H(+) = L-lysine + CO2 [RHEA:15101]
